Pathway: Starch and sucrose metabolism - Streptomyces longhuiensis
KEGG pathway slon00500
Organism: Streptomyces longhuiensis (Prokaryotes > Bacteria > Actinomycetota > Streptomyces)
The steps and any description are KEGG's general ones. This genome's genes are matched to them by orthology.
Class: Metabolism > Carbohydrate metabolism

Trehalose biosynthesis, D-glucose-1P => trehalose (module M00565, partly present):
1) D-Glucose 1-phosphate => ADP-glucose. ATP + D-Glucose 1-phosphate <=> Diphosphate + ADP-glucose (R00948, EC 2.7.7.27). Catalysed by glucose-1-phosphate adenylyltransferase: glgC (LGI35_37645).
2) ADP-glucose => Amylose. Reaction R02421. No gene is listed for this step.
3) Amylose <=> Starch (R02110, EC 2.4.1.18). Catalysed by 1,4-alpha-glucan branching enzyme: glgB (LGI35_29810), glgB (LGI35_39890).
4) Starch => Maltodextrin. Starch + n H2O <=> (n+1) Maltodextrin (R11261, EC 3.2.1.68). Catalysed by isoamylase: glgX (LGI35_29895), glgX (LGI35_33200), glgX (LGI35_39920).
5) Maltodextrin <=> 1-alpha-D-[(1->4)-alpha-D-Glucosyl](n-1)-alpha-D-glucopyranoside (R01824, EC 5.4.99.15). Catalysed by (1->4)-alpha-D-glucan 1-alpha-D-glucosylmutase: treY (LGI35_33190).
6) 1-alpha-D-[(1->4)-alpha-D-Glucosyl](n-1)-alpha-D-glucopyranoside => alpha,alpha-Trehalose. 1-alpha-D-[(1->4)-alpha-D-Glucosyl](n-1)-alpha-D-glucopyranoside + H2O <=> alpha,alpha-Trehalose + Maltodextrin (R11256, EC 3.2.1.141). Catalysed by maltooligosyltrehalose trehalohydrolase: treZ (LGI35_33165).

Glycogen degradation, glycogen => glucose-6P (module M00855, partly present):
1) Starch => D-Glucose 1-phosphate. Starch + Orthophosphate <=> Amylose + D-Glucose 1-phosphate (R02111, EC 2.4.1.1). Catalysed by glycogen phosphorylase: glgP (LGI35_29845); 4-alpha-glucanotransferase: malQ (LGI35_17240).
2) D-Glucose 1-phosphate <=> D-Glucose 6-phosphate (R08639, EC 5.4.2.2). Catalysed by phosphoglucomutase: pgm (LGI35_39195).

Further reactions:
* D-Glucose 1-phosphate => UDP-glucose. UTP + D-Glucose 1-phosphate <=> Diphosphate + UDP-glucose (R00289, EC 2.7.7.9). Catalysed by UTP--glucose-1-phosphate uridylyltransferase: galU (LGI35_20385).
* D-Glucose 1-phosphate => CDP-glucose. CTP + D-Glucose 1-phosphate <=> Diphosphate + CDP-glucose (R00956, EC 2.7.7.33). Catalysed by glucose-1-phosphate cytidylyltransferase: LGI35_03105.
* D-Glucose => D-Glucose 6-phosphate. ATP + D-Glucose <=> ADP + D-Glucose 6-phosphate (R00299, EC 2.7.1.2). Catalysed by glucokinase: LGI35_08605, LGI35_14560, LGI35_21485, LGI35_34140, LGI35_39085.
* D-Glucose 6-phosphate <=> D-Fructose 6-phosphate (R00771, EC 5.3.1.9). Catalysed by glucose-6-phosphate isomerase: pgi (LGI35_11740), pgi (LGI35_13345).
* UDP-glucose + D-Glucose 6-phosphate => alpha,alpha'-Trehalose 6-phosphate. UDP-glucose + alpha-D-Glucose 6-phosphate <=> UDP + alpha,alpha'-Trehalose 6-phosphate (R02737, EC 2.4.1.15). Catalysed by trehalose 6-phosphate synthase: LGI35_21465.
* alpha,alpha'-Trehalose 6-phosphate => alpha,alpha-Trehalose. alpha,alpha'-Trehalose 6-phosphate + H2O <=> alpha,alpha-Trehalose + Orthophosphate (R02778, EC 3.1.3.12). Catalysed by trehalose 6-phosphate phosphatase: otsB (LGI35_21470).
* alpha,alpha-Trehalose => alpha,alpha'-Trehalose 6-phosphate. alpha,alpha-Trehalose + Protein N(pi)-phospho-L-histidine <=> alpha,alpha'-Trehalose 6-phosphate + Protein histidine (R02780, EC 2.7.1.201). Catalysed by sugar PTS system EIIA component: LGI35_10040.
* D-Glucose 1-phosphate + ADP-glucose => alpha-Maltose 1-phosphate. ADP-glucose + D-Glucose 1-phosphate <=> ADP + alpha-Maltose 1-phosphate (R11530, EC 2.4.1.342). Catalysed by alpha-maltose-1-phosphate synthase: glgA (LGI35_37640).
* alpha-Maltose 1-phosphate => Amylose. alpha-Maltose 1-phosphate + Amylose(n) <=> Orthophosphate + Amylose(n+2) (R09994, EC 2.4.99.16). Catalysed by starch synthase (maltosyl-transferring): LGI35_29825, LGI35_39905.
* Cellulose => Cellobiose. Cellulose + H2O <=> Cellulose + Cellobiose (R02886, EC 3.2.1.91). Catalysed by cellulose 1,4-beta-cellobiosidase: LGI35_02830.
* Cellobiose => D-Glucose. Cellobiose + H2O <=> 2 D-Glucose (R00306, EC 3.2.1.21). Catalysed by beta-glucosidase: LGI35_03440, LGI35_04390, LGI35_11795, LGI35_16015, LGI35_30350, LGI35_32455, LGI35_37120; beta-glucosidase: LGI35_06455, LGI35_16620, LGI35_18365, LGI35_32440, LGI35_41775.
* 6-Phospho-beta-D-glucosyl-(1,4)-D-glucose => D-Glucose 6-phosphate + D-Glucose. 6-Phospho-beta-D-glucosyl-(1,4)-D-glucose + H2O <=> D-Glucose + D-Glucose 6-phosphate (R00839, EC 3.2.1.86). Catalysed by 6-phospho-beta-glucosidase: LGI35_17310, LGI35_35120.
* Cellulose => Cellodextrin. Cellulose + H2O <=> Cellulose + Cellodextrin (R11307, EC 3.2.1.4). Catalysed by endoglucanase: LGI35_10440, LGI35_18595.
* Cellodextrin => Cellobiose + D-Glucose. Cellodextrin + (n-2) H2O <=> (n-2) D-Glucose + Cellobiose (R02887, EC 3.2.1.21). Catalysed by beta-glucosidase: LGI35_03440, LGI35_04390, LGI35_11795, LGI35_16015, LGI35_30350, LGI35_32455, LGI35_37120; beta-glucosidase: LGI35_06455, LGI35_16620, LGI35_18365, LGI35_32440, LGI35_41775.
* Cellodextrin <=> Cellobiose (R11308, EC 3.2.1.4, 3.2.1.91). Catalysed by endoglucanase: LGI35_10440, LGI35_18595; cellulose 1,4-beta-cellobiosidase: LGI35_02830.
* Starch <=> Dextrin + Maltose (R02112, EC 3.2.1.1). Catalysed by alpha-amylase: LGI35_15035; maltose alpha-D-glucosyltransferase / alpha-amylase: treS (LGI35_29820), treS (LGI35_39900).
* Maltose => D-Glucose. Maltose + H2O <=> 2 D-Glucose (R00028, EC 3.2.1.20). Catalysed by alpha-glucosidase: LGI35_04515, LGI35_07585, LGI35_10060, LGI35_15040.
* Maltose <=> alpha,alpha-Trehalose (R01557, EC 5.4.99.16). Catalysed by maltose alpha-D-glucosyltransferase / alpha-amylase: treS.
* Maltose => Maltose 6'-phosphate. Protein N(pi)-phospho-L-histidine + Maltose <=> Protein histidine + Maltose 6'-phosphate (R04111, EC 2.7.1.208). Catalysed by sugar PTS system EIIA component: LGI35_10040.
* Maltose => D-Glucose + Amylose. Amylose + n D-Glucose <=> n Maltose (R05196, EC 2.4.1.25). Catalysed by 4-alpha-glucanotransferase: malQ.
* Maltose => alpha-Maltose 1-phosphate. ATP + Maltose <=> ADP + alpha-Maltose 1-phosphate (R09945, EC 2.7.1.175). Catalysed by maltokinase: LGI35_29815.
* Maltodextrin => Maltose. Maltodextrin + H2O <=> Maltose (R11262, EC 3.2.1.1). Catalysed by alpha-amylase: LGI35_15035; maltose alpha-D-glucosyltransferase / alpha-amylase: treS.
* Sucrose => D-Glucose + D-Fructose. Sucrose + H2O <=> D-Fructose + D-Glucose (R00801, EC 3.2.1.20, 3.2.1.26). Catalysed by alpha-glucosidase: LGI35_04515, LGI35_07585, LGI35_10060, LGI35_15040; beta-fructofuranosidase: LGI35_13415, LGI35_38720.
* D-Fructose => D-Fructose 6-phosphate. ATP + D-Fructose <=> ADP + D-Fructose 6-phosphate (R00760, EC 2.7.1.4). Catalysed by fructokinase: LGI35_13425.
* Sucrose => Sucrose 6-phosphate. Sucrose + Protein N(pi)-phospho-L-histidine <=> Sucrose 6-phosphate + Protein histidine (R00811, EC 2.7.1.211). Catalysed by sucrose PTS system EIIBCA or EIIBC component: LGI35_21390.
* Sucrose 6-phosphate => D-Fructose + D-Glucose 6-phosphate. Sucrose 6-phosphate + H2O <=> D-Fructose + D-Glucose 6-phosphate (R03921, EC 3.2.1.26). Catalysed by beta-fructofuranosidase: LGI35_13415, LGI35_38720.
* beta-D-Glucoside => D-Glucose. beta-D-Glucoside + H2O <=> D-Glucose + ROH (R03527, EC 3.2.1.21). Catalysed by beta-glucosidase: LGI35_03440, LGI35_04390, LGI35_11795, LGI35_16015, LGI35_30350, LGI35_32455, LGI35_37120; beta-glucosidase: LGI35_06455, LGI35_16620, LGI35_18365, LGI35_32440, LGI35_41775.
